Ergothioneine biosynthesis in Streptomyces candidus

Class: Amino-acid biosynthesis. Proteins placed by automatic annotation (unreviewed entries).

Member: glutamate--cysteine ligase (EC 6.3.2.2). Genes: egtA (HNQ79_005261, A0A7X0LSR6)
  L-cysteine + L-glutamate + ATP = gamma-L-glutamyl-L-cysteine + ADP + phosphate + H(+) [RHEA:13285]
Member: L-histidine N(alpha)-methyltransferase (EC 2.1.1.44). Genes: egtD (HNQ79_005258, A0A7X0HJH2)
  L-histidine + 3 S-adenosyl-L-methionine = hercynine + 3 S-adenosyl-L-homocysteine + 3 H(+) [RHEA:38471]
Member: gamma-glutamyl hercynylcysteine S-oxide synthase (EC 1.14.99.50). Genes: egtB (HNQ79_005260, A0A7X0LRK5)
  gamma-L-glutamyl-L-cysteine + hercynine + O2 = gamma-L-glutamyl-hercynylcysteine S-oxide + H2O [RHEA:42672]
Member: gamma-glutamyl hercynylcysteine S-oxide hydrolase (EC 3.5.1.118). Genes: egtC (HNQ79_005259, A0A7X0LS32)
  gamma-L-glutamyl-hercynylcysteine S-oxide + H2O = S-(hercyn-2-yl)-L-cysteine S-oxide + L-glutamate [RHEA:42684]
